One subsystem of EMBL GEMs Hespellia stercorisuis DSM 15480, a genome-scale metabolic model of Hespellia stercorisuis DSM 15480: 27 reactions and 19 genes.
The model file names no subsystems; reactions are grouped by the subsystem or pathway that their identifiers have in BiGG, VMH, KEGG or MetaCyc, so a group may be only a fragment of its pathway.

1. Calcium / sodium antiporter (1:1)
   Calcium [cytosol] + Sodium [periplasm] <=> Sodium [cytosol] + Calcium [periplasm]
   Genes: WP_073104774.1

2. Chloride transport out via proton antiport (2:1) (periplasm)
   H+ [cytosol] + 2 Chloride [periplasm] => 2 Chloride [cytosol] + H+ [periplasm]
   Genes: WP_073103807.1 or WP_073111581.1

3. Cobalt (Co+2) transport out via proton antiport (periplasm)
   Co2+ [cytosol] + H+ [periplasm] => H+ [cytosol] + Co2+ [periplasm]
   Genes: WP_073110855.1

4. Copper (Cu+2) ABC transporter (periplasm), EC 3.6.3.4
   ATP [cytosol] + Cu2+ [cytosol] + H2O [cytosol] => ADP [cytosol] + H+ [cytosol] + Phosphate [cytosol] + Cu2+ [periplasm]
   Genes: WP_073109648.1

5. Fe-enterobactin transport via ABC system (periplasm), EC 3.6.3.34
   ATP [cytosol] + H2O [cytosol] + Fe-enterobactin [periplasm] => ADP [cytosol] + Fe-enterobactin [cytosol] + H+ [cytosol] + Phosphate [cytosol]

6. Fe-enterobactin reduction (Fe(III)-unloading)
   2 Fe-enterobactin + Reduced FMN => 2 Enterochelin + 2 Fe2+ + FMN + 2 H+  (cytosol)

7. Iron (Fe+2) transport out via proton antiport (periplasm)
   Fe2+ [cytosol] + H+ [periplasm] => H+ [cytosol] + Fe2+ [periplasm]
   Genes: WP_073110855.1

8. Iron (II) transport via ABC system (periplasm)
   ATP [cytosol] + H2O [cytosol] + Fe2+ [periplasm] => ADP [cytosol] + Fe2+ [cytosol] + H+ [cytosol] + Phosphate [cytosol]
   Genes: WP_073111823.1

9. Enterochelin transport (secretion periplasm)
   Enterochelin [periplasm] + H+ [periplasm] => H+ [cytosol] + Enterochelin [extracellular space]

10. Potassium transport in via proton symport (periplasm)
   H+ [periplasm] + Potassium [periplasm] => H+ [cytosol] + Potassium [cytosol]
   Genes: WP_073109810.1

11. Magnesium (Mg+2) transport in/out via proton antiport (periplasm)
   2 H+ [cytosol] + Magnesium [periplasm] <=> Magnesium [cytosol] + 2 H+ [periplasm]

12. Magnesium (Mg+2) ABC transporter (ubtake, periplasm), EC 3.6.3.2
   ATP [cytosol] + H2O [cytosol] + Magnesium [periplasm] => ADP [cytosol] + H+ [cytosol] + Magnesium [cytosol] + Phosphate [cytosol]
   Genes: WP_073104233.1 or WP_073109719.1 or WP_073111641.1 or WP_073112808.1

13. Sodium proton antiporter (H:NA is 1.5) (periplasm)
   2 Sodium [cytosol] + 3 H+ [periplasm] => 3 H+ [cytosol] + 2 Sodium [periplasm]

14. Ammonia reversible transport (periplasm)
   Ammonium [periplasm] <=> Ammonium [cytosol]
   Genes: none (spontaneous)

15. Salmochelin S4 Fe III transport via ABC system periplasm
   ATP [cytosol] + H2O [cytosol] + Salmochelin-S4-Fe-III [periplasm] => ADP [cytosol] + H+ [cytosol] + Phosphate [cytosol] + Salmochelin-S4-Fe-III [cytosol]

16. Salmochelin S4 Fe III reduction Fe III unloading
   Reduced FMN + 2 Salmochelin-S4-Fe-III => 2 Fe2+ + FMN + 2 H+ + 2 Salmochelin-S4  (cytosol)

17. Salmochelin S4 transport secretion periplasm
   H+ [periplasm] + Salmochelin-S4 [periplasm] => H+ [cytosol] + Salmochelin-S4 [extracellular space]

18. Sulfate transport in via proton symport (periplasm to cytoplasm)
   H+ [periplasm] + Sulfate [periplasm] => H+ [cytosol] + Sulfate [cytosol]
   Genes: WP_073108882.1

19. Cadmium (Cd+2) transport out via proton antiport (periplasm)
   Cadmium [cytosol] + H+ [periplasm] => H+ [cytosol] + Cadmium [periplasm]
   Genes: WP_073110855.1

20. Cadmium (+2) transport in via permease (no H+)
   Cadmium [periplasm] => Cadmium [cytosol]

21. Manganese (Mn+2) transport out via proton antiport (periplasm)
   Mn2+ [cytosol] + H+ [periplasm] => H+ [cytosol] + Mn2+ [periplasm]
   Genes: WP_073110855.1

22. Manganese Mn2 transport via ABC system periplasm, EC 3.6.3.35
   ATP [cytosol] + H2O [cytosol] + Mn2+ [periplasm] => ADP [cytosol] + H+ [cytosol] + Mn2+ [cytosol] + Phosphate [cytosol]
   Genes: WP_073105266.1 and WP_073105270.1 and WP_073105273.1

23. Nickle (Ni+2) transport out via proton antiport (periplasm)
   Nickel [cytosol] + H+ [periplasm] => H+ [cytosol] + Nickel [periplasm]
   Genes: WP_073110855.1

24. Nickel transport via ABC system (uptake, periplasm), EC 3.6.3.24
   ATP [cytosol] + H2O [cytosol] + Nickel [periplasm] => ADP [cytosol] + H+ [cytosol] + Nickel [cytosol] + Phosphate [cytosol]
   Genes: WP_073111641.1 or (WP_073107616.1 and WP_073107620.1 and WP_073107623.1)

25. Zinc (Zn+2) ABC transporter, efflux (periplasm), EC 3.6.3.5
   ATP [cytosol] + H2O [cytosol] + Zinc [cytosol] => ADP [cytosol] + H+ [cytosol] + Phosphate [cytosol] + Zinc [periplasm]
   Genes: WP_073106656.1

26. Zinc (Zn+2) transport via ABC system (periplasm), EC 3.6.3.5
   ATP [cytosol] + H2O [cytosol] + Zinc [periplasm] => ADP [cytosol] + H+ [cytosol] + Phosphate [cytosol] + Zinc [cytosol]
   Genes: WP_073105266.1 and WP_073105270.1 and WP_073105273.1

27. Zinc (Zn+2) transport out via proton antiport (periplasm)
   Zinc [cytosol] + H+ [periplasm] => H+ [cytosol] + Zinc [periplasm]
   Genes: WP_073110855.1

Subsystem: Inorganic Ion Transport and Metabolism